Organism: Quercus lobata
Source: MapMan bin assignment (PLAZA 5.0)

Genes assigned to this bin (2):
- LOC115982301 (defensin Ec-AMP-D2-like)
- LOC115965983 (defensin-like protein 1)

MapMan bin: External stimuli response > pathogen > defense mechanisms > defensin activities > defensin (PDF2)
Identifier: 26.9.3.2.2
Parent bin: External stimuli response > pathogen > defense mechanisms > defensin activities
